Rhesus glycoproteins mediate ammonium transport

Organism: Mus musculus
Source: Reactome R-MMU-444411; GO: ammonium transmembrane transport (GO:0072488)

Inferred computationally, by protein orthology, from the curated human pathway; names of forms and residue numbers follow that pathway's proteins.

Evidence (PubMed): 12920597, 17106214

Parent pathway: Miscellaneous transport and binding events

Steps (the source gives no order):

Step 1: RHAG transports NH4+ from cytosol to extracellular region (red blood cells)
Reaction: NH4+ [cytosol] → NH4+ [extracellular region]
Enzyme or catalyst: RHAG [plasma membrane], ammonium channel activity
Evidence (PubMed): 9454778, 11062476, 11861637

Step 2: RhCG mediates ammonium influx into kidney collecting duct cells
Reaction: H+ [cytosol] + NH4+ [extracellular region] → H+ [extracellular region] + NH4+ [cytosol]
Enzyme or catalyst: RHCG [plasma membrane], ammonium channel activity
Evidence (PubMed): 10852913, 11062476

Step 3: RhCG mediates ammonium efflux out of kidney collecting duct cells
Reaction: H+ [extracellular region] + NH4+ [cytosol] → H+ [cytosol] + NH4+ [extracellular region]
Enzyme or catalyst: RHCG [plasma membrane], ammonium channel activity
Evidence (PubMed): 10852913, 11062476

Step 4: RhBG mediates ammonium effflux out of kidney collecting duct cells
Reaction: H+ [extracellular region] + NH4+ [cytosol] → H+ [cytosol] + NH4+ [extracellular region]
Enzyme or catalyst: RHBG [plasma membrane], ammonium channel activity
Evidence (PubMed): 15284342, 11024028

Step 5: RhBG mediates ammonium influx into kidney collecting duct cells
Reaction: H+ [cytosol] + NH4+ [extracellular region] → H+ [extracellular region] + NH4+ [cytosol]
Enzyme or catalyst: RHBG [plasma membrane], ammonium channel activity
Evidence (PubMed): 15284342, 11024028

Participating genes (3): Rhag, Rhbg, Rhcg